# Phytohormone action > auxin > conjugation and degradation

Organism: Erigeron canadensis
Source: MapMan bin assignment (PLAZA 5.0)

Phytohormone action > auxin > conjugation and degradation > indole-3-acetic acid-amido synthetase (8):
ECA247G2866 ECA236G4533 ECA238G3657 ECA234G2648 ECA232G3762 ECA246G2400 ECA240G0969 ECA246G4148

Phytohormone action > auxin > conjugation and degradation > indole-3-acetic acid carboxyl methyltransferase (MES17) (2):
- ECA233G5728
- ECA238G3751

Phytohormone action > auxin > conjugation and degradation > SAM dependent carboxyl methyltransferase (IAMT1) (1):
- ECA236G3131

Phytohormone action > auxin > conjugation and degradation > indole-3-acetic acid dioxygenase (9):
- ECA232G0680
- ECA232G1348
- ECA238G1657
- ECA238G3273
- ECA238G3752
- ECA238G3829
- ECA238G4205
- ECA240G0717
- ECA240G0974

Identifier: 11.2.3
Parent bin: Phytohormone action > auxin
Child terms with annotated genes: Phytohormone action > auxin > conjugation and degradation > indole-3-acetic acid-amido synthetase (8); Phytohormone action > auxin > conjugation and degradation > indole-3-acetic acid carboxyl methyltransferase (MES17) (2); Phytohormone action > auxin > conjugation and degradation > SAM dependent carboxyl methyltransferase (IAMT1) (1); Phytohormone action > auxin > conjugation and degradation > indole-3-acetic acid dioxygenase (9)
